One subsystem of Path2Models BMID000000142117, a genome-scale metabolic model of Plasmodium cynomolgi strain B: 5 reactions and 5 genes.
The model assigns no subsystems; reactions are grouped by the KEGG pathway of their KEGG reaction, so a group may be only a fragment of its pathway. Arrows are two-way because the pipeline did not curate directions.

1. Hydrogen selenide:NADP+ oxidoreductase, EC 1.8.1.2, 1.8.1.9
   2 H(+) + 3 H2O + 3 NADP(+) + hydrogen selenide <=> 5 H(+) + selenous acid + 3 NADPH  (intracellular)
   Genes: PCYB_073140

2. ATP:selenide, water phosphotransferase, EC 2.7.9.3
   H2O + ATP + hydrogen selenide <=> H(+) + selenophosphate + AMP + phosphate  (intracellular)
   Genes: PCYB_071820

3. selenophosphate:O-phospho-L-seryl-tRNA(Sec) selenium transferase, EC 2.9.1.2
   selenophosphate + H2O + O-Phosphoseryl-tRNA(Sec) <=> 2 phosphate + L-selenocysteinyl-tRNA(Sec)  (intracellular)
   Genes: PCYB_131360

4. Selenomethionine:tRNAMet ligase (AMP-forming), EC 6.1.1.10
   diphosphate(3-) + AMP + Sem-tRNA(Met) <=> L-selenomethionine + ATP + tRNA(Met)  (intracellular)
   Genes: PCYB_062920 or PCYB_081430

5. methaneselenol:NADP+ oxidoreductase, EC 1.8.1.9
   2 H2O + 2 NADP(+) + methylselenol <=> 2 H(+) + Methylselenic acid + 2 NADPH  (intracellular)
   Genes: PCYB_073140

Subsystem: Selenocompound metabolism